Organism: Arabidopsis thaliana
Source: MapMan bin assignment (Mercator4 X4, Ensembl Plants 39)

Genes assigned to this bin (1):
- AT1G15200 (protein-protein interaction regulator family protein)

MapMan bin: RNA processing > RNA quality control Exon Junction complex (EJC) > peripheral components > PININ component
Identifier: 16.3.2.7
Parent bin: RNA processing > RNA quality control Exon Junction complex (EJC) > peripheral components
